Organism: Myroides phaeus. Proteins placed by automatic annotation (unreviewed entries).

Sub-pathway: UDP from UMP (UMPK route)
Step 1 of 1: UMP kinase (EC 2.7.4.22). Genes: pyrH (SAMN05421818_10367, A0A1G8C0X8)
  UMP + ATP = UDP + ADP [RHEA:24400]

Sub-pathway: CTP from UDP
Step 2 of 2: CTP synthase (glutamine hydrolyzing) (EC 6.3.4.2). Genes: pyrG (SAMN05421818_11948, A0A1G8FVA3)
  UTP + L-glutamine + ATP + H2O = CTP + L-glutamate + ADP + phosphate + 2 H(+) [RHEA:26426]
  UTP + NH4(+) + ATP = CTP + ADP + phosphate + 2 H(+) [RHEA:16597]
  L-glutamine + H2O = L-glutamate + NH4(+) [RHEA:15889]

Pathway: CTP biosynthesis via de novo pathway (pyrimidine metabolism) in Myroides phaeus.
